Organism: Oryza sativa Japonica Group
Source: MapMan bin assignment (MapMan store resource 541)

Dynamin (3):
- LOC4330669 (dynamin-2A)
- LOC4340644 (dynamin-2B)
- LOC4345610 (dynamin-2A)

MapMan bin: Vesicle trafficking > multi-pathway trafficking regulation > clathrin coated vesicle (CCV) machinery > CCV plasma membrane detachment
Identifier: 22.5.1.9
Parent bin: Vesicle trafficking > multi-pathway trafficking regulation > clathrin coated vesicle (CCV) machinery
Child terms with annotated genes: Vesicle trafficking > multi-pathway trafficking regulation > clathrin coated vesicle (CCV) machinery > CCV plasma membrane detachment > dynamin (DRP2) (3)
